VLDLR
Organism: Homo sapiens

Predicted complexes listed under this subunit:
LRPAP1, VLDLR [hu.MAP3]
VLDLR, LRRC4, LRRC4C [hu.MAP3]
VLDLR, UBE2S, LRRC3B, LRRC4, LRRC4C [hu.MAP3]